Cholesterol metabolism in Aeromonas caviae FDAARGOS 75
Subsystem of AGORA2 Aeromonas caviae FDAARGOS 75, a genome-scale metabolic model of Aeromonas caviae FDAARGOS 75, version 2.01. It holds 4 reactions and 3 genes.

1. Dimethylallyltranstransferase, EC 2.5.1.1
   Dimethylallyl diphosphate + Isopentenyl diphosphate → Geranyl diphosphate + Diphosphate  (cytosol)
   Genes: Aeromonas_caviae_FDAARGOS_75__.RAST.CDS.4014 and unknown gene and Aeromonas_caviae_FDAARGOS_75__.RAST.CDS.1695 and unknown gene

2. Geranyltranstransferase, EC 2.5.1.10
   Geranyl diphosphate + Isopentenyl diphosphate → Farnesyl diphosphate + Diphosphate  (cytosol)
   Genes: unknown gene and Aeromonas_caviae_FDAARGOS_75__.RAST.CDS.1695 and unknown gene and Aeromonas_caviae_FDAARGOS_75__.RAST.CDS.4014

3. Farnesyltranstransferase, EC 2.5.1.29
   Farnesyl diphosphate + Isopentenyl diphosphate → 2-trans,6-trans,10-trans-geranylgeranyl diphosphate(3-) + Diphosphate  (cytosol)
   Genes: Aeromonas_caviae_FDAARGOS_75__.RAST.CDS.1695

4. Farnesyltranstransferase (Trans, Trans, Cis-Geranylgeranyl Diphosphate-Generating), EC 2.5.1.-
   Farnesyl diphosphate + Isopentenyl diphosphate → Diphosphate + trans,trans,cis-Geranylgeranyl diphosphate  (cytosol)
   Genes: Aeromonas_caviae_FDAARGOS_75__.RAST.CDS.1917

Genes: Aeromonas_caviae_FDAARGOS_75__.RAST.CDS.4014, Aeromonas_caviae_FDAARGOS_75__.RAST.CDS.1695, Aeromonas_caviae_FDAARGOS_75__.RAST.CDS.1917